Organism: Rattus norvegicus (translated from human by orthology)

Regulation collected from pathway and interaction resources:
- Nfat5 (Nuclear factor of activated T-cells 5) activates [this gene product] [SPIKE; PMID 15522988, 18056707]
- A0A0G2JSI8 induces transcription of [this gene product] [DoRothEA-A, ExTRI, HTRIdb, PAZAR, RegNetwork, TRED, DoRothEA confidence A; PMID 17556390, 19760097, 20610535]
- Egr1 induces transcription of [this gene product] [PAZAR, RegNetwork, TRED, TRRUST, DoRothEA confidence A; PMID 12890669]
- Foxp3 regulates transcription of [this gene product] [HTRIdb; PMID 20554955]
- Nfe2l2 (Nuclear factor erythroid 2-related factor 2) induces transcription of [this gene product] [ExTRI, GEREDB, KEGG; PMID 15655294]
- Nfkb1 induces transcription of [this gene product] [RegNetwork, TFactS, TRED, DoRothEA confidence D; PMID 14576180]
- Nfkb2 induces transcription of [this gene product] [TFactS; PMID 14576180]
- Rela induces transcription of [this gene product] [RegNetwork, TFactS, TRED, DoRothEA confidence D; PMID 14576180]
- Binding partners, no direction known: Hebp1 [KEGG]; Smad1 [HPRD, SPIKE; PMID 15231748, 16189514]

Target: A0A8I6AEH6
Identifier: A0A8I6AEH6